Valine, leucine and isoleucine degradation in Pedobacter rhizosphaerae DSM 18610
Subsystem of EMBL GEMs Pedobacter rhizosphaerae DSM 18610, a genome-scale metabolic model of Pedobacter rhizosphaerae DSM 18610. It holds 5 reactions and 2 genes.
The model file names no subsystems; reactions are grouped by the subsystem or pathway that their identifiers have in BiGG, VMH, KEGG or MetaCyc, so a group may be only a fragment of its pathway.

reaction | equation | compartment | EC | gene rule | PMID
3-hydroxyacyl-CoA dehydratase (3-hydroxyisobutyryl-CoA) (mitochondria) | H2O + 2-Methylprop-2-enoyl-CoA => (S)-3-Hydroxyisobutyryl-CoA | cytosol | 4.2.1.17 | - | -
2 Methylprop 2 enoyl CoA  2 Methylbut 2 enoyl CoA | H2O + Trans-2-Methylbut-2-enoyl-CoA <=> (S)-3-Hydroxy-2-methylbutyryl-CoA | cytosol | 4.2.1.17 | - | -
3 hydroxyacyl CoA dehydrogenase  2 Methylacetoacetyl CoA | Nicotinamide adenine dinucleotide + (S)-3-Hydroxy-2-methylbutyryl-CoA <=> H+ + Nicotinamide adenine dinucleotide - reduced + 2-Methyl-3-acetoacetyl-CoA | cytosol | 1.1.1.35 | WP_090881776.1 | -
2-Methylacetyl-CoA thiolase | Coenzyme A + 2-Methyl-3-acetoacetyl-CoA => Acetyl-CoA + Propanoyl-CoA | cytosol | 2.3.1.9 | WP_090881772.1 | -
2-oxoisovalerate dehydrogenase (acylating; 3-methyl-2-oxopentanoate) | (S)-3-Methyl-2-oxopentanoate + Coenzyme A + Nicotinamide adenine dinucleotide => CO2 + Nicotinamide adenine dinucleotide - reduced + 2-Methylbutanoyl-CoA | cytosol | 1.2.1.25 | - | -

Genes: WP_090881776.1, WP_090881772.1